Organism: Paenibacillus polysaccharolyticus. Proteins placed by automatic annotation (unreviewed entries).

Sub-pathway: AMP from IMP
Step 1 of 2: adenylosuccinate synthase (EC 6.3.4.4). Genes: purA (SAMN05720606_115120, A0A1G5KJB0)
  IMP + L-aspartate + GTP = N(6)-(1,2-dicarboxyethyl)-AMP + GDP + phosphate + 2 H(+) [RHEA:15753]
Step 2 of 2: adenylosuccinate lyase (EC 4.3.2.2). Genes: SAMN05720606_114160 (A0A1G5KES4)
  N(6)-(1,2-dicarboxyethyl)-AMP = fumarate + AMP [RHEA:16853]
  (2S)-2-[5-amino-1-(5-phospho-beta-D-ribosyl)imidazole-4-carboxamido]succinate = 5-amino-1-(5-phospho-beta-D-ribosyl)imidazole-4-carboxamide + fumarate [RHEA:23920]

Pathway: AMP biosynthesis via de novo pathway (purine metabolism) in Paenibacillus polysaccharolyticus.
